IMP biosynthesis via de novo pathway in Streptomyces griseoaurantiacus

Class: Purine metabolism. Proteins placed by automatic annotation (unreviewed entries).

Sub-pathway: N(1)-(5-phospho-D-ribosyl)glycinamide from 5-phospho-alpha-D-ribose 1-diphosphate
Step 1 of 2: amidophosphoribosyltransferase (EC 2.4.2.14). Genes: purF (OHN36_17060, A0A1G7ER07)
  5-phospho-beta-D-ribosylamine + L-glutamate + diphosphate = 5-phospho-alpha-D-ribose 1-diphosphate + L-glutamine + H2O [RHEA:14905]

Sub-pathway: N(2)-formyl-N(1)-(5-phospho-D-ribosyl)glycinamide from N(1)-(5-phospho-D-ribosyl)glycinamide (10-formyl THF route)
Step 1 of 1: phosphoribosylglycinamide formyltransferase 1 (EC 2.1.2.2). Genes: purN (OHN36_12670, A0A1G7KF95)
  N(1)-(5-phospho-beta-D-ribosyl)glycinamide + (6R)-10-formyltetrahydrofolate = N(2)-formyl-N(1)-(5-phospho-beta-D-ribosyl)glycinamide + (6S)-5,6,7,8-tetrahydrofolate + H(+) [RHEA:15053]

Sub-pathway: 5-amino-1-(5-phospho-D-ribosyl)imidazole from N(2)-formyl-N(1)-(5-phospho-D-ribosyl)glycinamide
Step 1 of 2: phosphoribosylformylglycinamidine synthase (EC 6.3.5.3). Genes: purS (OHN36_17040, A0A1G7ER87)
  N(2)-formyl-N(1)-(5-phospho-beta-D-ribosyl)glycinamide + L-glutamine + ATP + H2O = 2-formamido-N(1)-(5-O-phospho-beta-D-ribosyl)acetamidine + L-glutamate + ADP + phosphate + H(+) [RHEA:17129]
Step 1 of 2: phosphoribosylformylglycinamidine synthase (EC 6.3.5.3); glutaminase (EC 3.5.1.2). Genes: purQ (OHN36_17045, A0A1G7ER89)
  N(2)-formyl-N(1)-(5-phospho-beta-D-ribosyl)glycinamide + L-glutamine + ATP + H2O = 2-formamido-N(1)-(5-O-phospho-beta-D-ribosyl)acetamidine + L-glutamate + ADP + phosphate + H(+) [RHEA:17129]
  L-glutamine + H2O = L-glutamate + NH4(+) [RHEA:15889]
Step 2 of 2: phosphoribosylformylglycinamidine cyclo-ligase (EC 6.3.3.1). Genes: purM (OHN36_17065, A0A1G7EQW5)
  2-formamido-N(1)-(5-O-phospho-beta-D-ribosyl)acetamidine + ATP = 5-amino-1-(5-phospho-beta-D-ribosyl)imidazole + ADP + phosphate + H(+) [RHEA:23032]

Sub-pathway: 5-amino-1-(5-phospho-D-ribosyl)imidazole-4-carboxylate from 5-amino-1-(5-phospho-D-ribosyl)imidazole (N5-CAIR route)
Step 2 of 2: 5-(carboxyamino)imidazole ribonucleotide mutase (EC 5.4.99.18). Genes: purE (OHN36_19885, A0A1G7UTJ8)
  5-carboxyamino-1-(5-phospho-D-ribosyl)imidazole + H(+) = 5-amino-1-(5-phospho-D-ribosyl)imidazole-4-carboxylate [RHEA:13193]

Sub-pathway: 5-amino-1-(5-phospho-D-ribosyl)imidazole-4-carboxamide from 5-amino-1-(5-phospho-D-ribosyl)imidazole-4-carboxylate
Step 2 of 2: adenylosuccinate lyase (EC 4.3.2.2). Genes: purB (OHN36_28130, A0A1G7SQP1)
  N(6)-(1,2-dicarboxyethyl)-AMP = fumarate + AMP [RHEA:16853]
  (2S)-2-[5-amino-1-(5-phospho-beta-D-ribosyl)imidazole-4-carboxamido]succinate = 5-amino-1-(5-phospho-beta-D-ribosyl)imidazole-4-carboxamide + fumarate [RHEA:23920]

Sub-pathway: formate from 10-formyl-5,6,7,8-tetrahydrofolate
Step 1 of 1: formyltetrahydrofolate deformylase (EC 3.5.1.10). Genes: purU (OHN36_18535, A0A1G7NEE1)
  (6R)-10-formyltetrahydrofolate + H2O = (6S)-5,6,7,8-tetrahydrofolate + formate + H(+) [RHEA:19833]
